Organism: Lentzea xinjiangensis. Proteins placed by automatic annotation (unreviewed entries).

Sub-pathway: AMP from IMP
Step 1 of 2: adenylosuccinate synthase (EC 6.3.4.4). Genes: purA (SAMN05216188_101410, A0A1H9AIQ6), purA (SAMN05216188_109158, A0A1H9MNH8)
  IMP + L-aspartate + GTP = N(6)-(1,2-dicarboxyethyl)-AMP + GDP + phosphate + 2 H(+) [RHEA:15753]
Step 2 of 2: adenylosuccinate lyase (EC 4.3.2.2). Genes: SAMN05216188_101439 (A0A1H9AKA0)
  N(6)-(1,2-dicarboxyethyl)-AMP = fumarate + AMP [RHEA:16853]
  (2S)-2-[5-amino-1-(5-phospho-beta-D-ribosyl)imidazole-4-carboxamido]succinate = 5-amino-1-(5-phospho-beta-D-ribosyl)imidazole-4-carboxamide + fumarate [RHEA:23920]

Pathway: AMP biosynthesis via de novo pathway (purine metabolism) in Lentzea xinjiangensis.
